Organism: Lactococcus lactis sub lactis Il1403, genome GCF_000006865.1 (Bacilli); 2 of 8 orthologous groups of one pathway present.

- CysE, Serine acetyltransferase (COG1045; EC 2.3.1.30): L_RS09650 (WP_003132365.1, 199 aa)
- CysK, Cysteine synthase (COG0031; EC 2.5.1.47): L_RS02835 (WP_010905432.1, 310 aa), L_RS04150 (WP_003132521.1, 306 aa)
Not found in this genome: CysN (COG2895), MET3 (COG2046), CysC (COG0529), CysH (COG0175), CysJ (COG0369), CysI (COG0155)

Pathway or system: Cysteine biosynthesis.
